Organism: Zea mays
Source: MapMan bin assignment (PLAZA 5.0)

Genes assigned to this bin (1):
- LOC103632410 (WD repeat and HMG-box DNA-binding protein 1)

MapMan bin: Chromatin organisation > post-translational histone modification > PRC1 bifunctional histone ubiquitination and methylation reader complex > core components > LHP1-regulatory component ELP1
Identifier: 12.3.6.1.5
Parent bin: Chromatin organisation > post-translational histone modification > PRC1 bifunctional histone ubiquitination and methylation reader complex > core components
